NADH dehydrogenase in Wielerella bovis 08LB461

Genome GCF_022354425.1 (Betaproteobacteria); 13 of 15 orthologous groups present.

- NuoD, NADH:ubiquinone oxidoreductase 49 kD subunit (chain D) (COG0649; EC 7.1.1.2): MIS33_RS01405 (WP_249447675.1, 419 aa)
  a ubiquinone + NADH + 5 H(+)(in) = a ubiquinol + NAD(+) + 4 H(+)(out)
- NuoK, NADH:ubiquinone oxidoreductase subunit 11 or 4L (chain K) (COG0713; EC 7.1.1.2): MIS33_RS01460 (WP_249442899.1, 101 aa)
  a ubiquinone + NADH + 5 H(+)(in) = a ubiquinol + NAD(+) + 4 H(+)(out)
- NuoA, NADH:ubiquinone oxidoreductase subunit 3 (chain A) (COG0838; EC 7.1.1.2): MIS33_RS01380 (WP_249442885.1, 122 aa)
  a ubiquinone + NADH + 5 H(+)(in) = a ubiquinol + NAD(+) + 4 H(+)(out)
- NuoJ, NADH:ubiquinone oxidoreductase subunit 6 (chain J) (COG0839; EC 7.1.1.2): MIS33_RS01455 (WP_249442898.1, 216 aa)
  a ubiquinone + NADH + 5 H(+)(in) = a ubiquinol + NAD(+) + 4 H(+)(out)
- NuoC, NADH:ubiquinone oxidoreductase 27 kD subunit (chain C) (COG0852; EC 7.1.1.2): MIS33_RS01400 (WP_249447076.1, 195 aa)
  a ubiquinone + NADH + 5 H(+)(in) = a ubiquinol + NAD(+) + 4 H(+)(out)
- NuoH, NADH:ubiquinone oxidoreductase subunit 1 (chain H) (COG1005; EC 7.1.1.2): MIS33_RS01445 (WP_249447082.1, 358 aa)
  a ubiquinone + NADH + 5 H(+)(in) = a ubiquinol + NAD(+) + 4 H(+)(out)
- NuoN, NADH:ubiquinone oxidoreductase subunit 2 (chain N) (COG1007; EC 7.1.1.2): MIS33_RS01490 (WP_249447087.1, 484 aa)
  a ubiquinone + NADH + 5 H(+)(in) = a ubiquinol + NAD(+) + 4 H(+)(out)
- NuoM, NADH:ubiquinone oxidoreductase subunit 4 (chain M) (COG1008; EC 7.1.1.2): MIS33_RS01485 (WP_249447086.1, 506 aa)
  a ubiquinone + NADH + 5 H(+)(in) = a ubiquinol + NAD(+) + 4 H(+)(out)
- NuoL, Membrane H+-translocase/NADH:ubiquinone oxidoreductase subunit 5 (chain L)/Multisubunit Na+/H+ antiporter, MnhA subunit (COG1009; EC 7.1.1.2): MIS33_RS01475 (WP_249447085.1, 673 aa)
  a ubiquinone + NADH + 5 H(+)(in) = a ubiquinol + NAD(+) + 4 H(+)(out)
- NuoG, NADH dehydrogenase/NADH:ubiquinone oxidoreductase 75 kD subunit (chain G) (COG1034; EC 7.1.1.2): MIS33_RS01440 (WP_249447081.1, 752 aa)
  a ubiquinone + NADH + 5 H(+)(in) = a ubiquinol + NAD(+) + 4 H(+)(out)
- NuoI, Formate hydrogenlyase subunit 6/NADH:ubiquinone oxidoreductase 23 kD subunit (chain I) (COG1143; EC 7.1.1.2): MIS33_RS00520 (WP_249444219.1, 83 aa), MIS33_RS01450 (WP_249447083.1, 159 aa)
  a ubiquinone + NADH + 5 H(+)(in) = a ubiquinol + NAD(+) + 4 H(+)(out)
- NuoF, NADH:ubiquinone oxidoreductase, NADH-binding 51 kD subunit (chain F) (COG1894; EC 7.1.1.2): MIS33_RS01425 (WP_249447078.1, 433 aa), MIS33_RS02780 (WP_249447266.1, 420 aa)
  a ubiquinone + NADH + 5 H(+)(in) = a ubiquinol + NAD(+) + 4 H(+)(out)
- NuoE, NADH:ubiquinone oxidoreductase 24 kD subunit (chain E) (COG1905; EC 7.1.1.2): MIS33_RS01415 (WP_249442891.1, 157 aa)
  a ubiquinone + NADH + 5 H(+)(in) = a ubiquinol + NAD(+) + 4 H(+)(out)
Not found in this genome: NuoB (COG0377), NDUFA12 (COG3761)
